Gut microbiome atlas model msp_0231: Streptomycin biosynthesis
Organism: unclassified Erysipelotrichaceae (metagenomic species pangenome msp_0231)
6 reactions.
The model file names no subsystems; reactions are grouped by the subsystem or pathway that their identifiers have in BiGG, VMH, KEGG or MetaCyc, so a group may be only a fragment of its pathway.

reaction | equation | compartment | EC | gene rule | PMID
ATP:D-glucose 6-phosphotransferase | ATP + D-Glucose → ADP + D-glucose-6-phosphate | cytosol | 2.7.1.1, 2.7.1.2 | - | -
myo-Inositol:NAD+ 2-oxidoreductase | NADH + H+ + 2-Inosose → NAD + L-Inositol | cytosol | 1.1.1.18 | - | -
dTTP:alpha-D-glucose-1-phosphate thymidylyltransferase | Glucose-1-phosphate + TTP ⇌ PPi + dTDPglucose | cytosol | 2.7.7.24, 2.7.7.33 | - | -
dTDPglucose 4,6-hydro-lyase | dTDPglucose → H2O + dTDP-4-oxo-6-deoxy-D-glucose | cytosol | 4.2.1.46 | - | -
dTDP-4-dehydro-6-deoxy-D-glucose 3,5-epimerase | dTDP-4-oxo-6-deoxy-D-glucose ⇌ dTDP-4-oxo-L-rhamnose | cytosol | 5.1.3.13 | - | -
dTDP-6-deoxy-L-mannose:NADP+ 4-oxidoreductase | NADPH + H+ + dTDP-4-oxo-L-rhamnose → NADP + dTDP-rhamnose | cytosol | 1.1.1.133 | - | -